A KEGG organism pathway
Organism: Saccoglossus kowalevskii (acorn worm) (Eukaryotes > Animals > other Deuterostomes > Hemichordates)
The steps and any description are KEGG's general ones. This genome's genes are matched to them by orthology.

## Reaction sequence 1
Step 1: Uracil <=> 5,6-Dihydrouracil. 5,6-Dihydrouracil + NADP+ <=> Uracil + NADPH + H+ (R00978, EC 1.3.1.2). Catalysed by dihydropyrimidine dehydrogenase (NADP+): 100374659.
Step 2: 5,6-Dihydrouracil <=> 3-Ureidopropionate. 5,6-Dihydrouracil + H2O <=> 3-Ureidopropionate (R02269, EC 3.5.2.2). Catalysed by dihydropyrimidinase: 100372131.
Step 3: 3-Ureidopropionate => beta-Alanine. 3-Ureidopropionate + H2O <=> beta-Alanine + CO2 + Ammonia (R00905, EC 3.5.1.6). Catalysed by beta-ureidopropionase: 100374438.
Step 4: New starting compound: Thymine <=> (R)-5,6-Dihydrothymine. (R)-5,6-Dihydrothymine + NADP+ <=> Thymine + NADPH + H+ (R01415, EC 1.3.1.2). Catalysed by dihydropyrimidine dehydrogenase (NADP+): 100374659.
Step 5: (R)-5,6-Dihydrothymine <=> (R)-3-Ureidoisobutyrate. (R)-5,6-Dihydrothymine + H2O <=> (R)-3-Ureidoisobutyrate (R03055, EC 3.5.2.2). Catalysed by dihydropyrimidinase: 100372131.
Step 6: (R)-3-Ureidoisobutyrate => (R)-3-Amino-2-methylpropanoate. (R)-3-Ureidoisobutyrate + H2O <=> (R)-3-Amino-2-methylpropanoate + CO2 + Ammonia (R04666, EC 3.5.1.6). Catalysed by beta-ureidopropionase: 100374438.

## Reaction sequence 2
Step 1: UDP => dUDP. dUDP + Thioredoxin disulfide + H2O <=> Thioredoxin + UDP (R02018, EC 1.17.4.1). Catalysed by ribonucleoside-diphosphate reductase subunit M1: RRM1 (100373543); ribonucleoside-diphosphate reductase subunit M2: 100366569, 100368163, 100378792.
Step 2: dUDP <=> dUTP. ATP + dUDP <=> ADP + dUTP (R02331, EC 2.7.4.6). Catalysed by nucleoside-diphosphate kinase: 100366867, 102810230; adenylate/nucleoside-diphosphate kinase: 100377582.
Step 3: dUTP => dUMP. dUTP + H2O <=> dUMP + Diphosphate (R02100, EC 3.6.1.23). Catalysed by dUTP diphosphatase: 102800879.
Step 4: dUMP => dTMP. dUMP + 5,10-Methylenetetrahydrofolate <=> Dihydrofolate + dTMP (R02101, EC 2.1.1.45). Catalysed by thymidylate synthase: 100368101.
Step 5: dTMP => dTDP. ATP + dTMP <=> ADP + dTDP (R02094, EC 2.7.4.9). Catalysed by dTMP kinase: 100369259.
Step 6: dTDP <=> dTTP. ATP + dTDP <=> ADP + dTTP (R02093, EC 2.7.4.6). Catalysed by nucleoside-diphosphate kinase: 100366867, 102810230; adenylate/nucleoside-diphosphate kinase: 100377582.

## Reaction sequence 3
Step 1: ADP => dADP. dADP + Thioredoxin disulfide + H2O <=> Thioredoxin + ADP (R02017, EC 1.17.4.1). Catalysed by ribonucleoside-diphosphate reductase subunit M1: RRM1; ribonucleoside-diphosphate reductase subunit M2: 100366569, 100368163, 100378792.
Step 2: dADP => dATP. ATP + dADP <=> ADP + dATP (R01137, EC 2.7.4.6). Catalysed by nucleoside-diphosphate kinase: 100366867, 102810230; adenylate/nucleoside-diphosphate kinase: 100377582.
Step 3: New starting compound: GDP => dGDP. dGDP + Thioredoxin disulfide + H2O <=> GDP + Thioredoxin (R02019, EC 1.17.4.1). Catalysed by ribonucleoside-diphosphate reductase subunit M1: RRM1; ribonucleoside-diphosphate reductase subunit M2: 100366569, 100368163, 100378792.
Step 4: dGDP => dGTP. ATP + dGDP <=> ADP + dGTP (R01857, EC 2.7.4.6). Catalysed by nucleoside-diphosphate kinase: 100366867, 102810230; adenylate/nucleoside-diphosphate kinase: 100377582.
Step 5: New starting compound: CDP => dCDP. dCDP + Thioredoxin disulfide + H2O <=> Thioredoxin + CDP (R02024, EC 1.17.4.1). Catalysed by ribonucleoside-diphosphate reductase subunit M1: RRM1; ribonucleoside-diphosphate reductase subunit M2: 100366569, 100368163, 100378792.
Step 6: dCDP <=> dCTP. ATP + dCDP <=> ADP + dCTP (R02326, EC 2.7.4.6). Catalysed by nucleoside-diphosphate kinase: 100366867, 102810230; adenylate/nucleoside-diphosphate kinase: 100377582.
Step 7: New starting compound: UDP => dUDP. Reaction R02018 (RRM1, 100366569, 100368163, 100378792), as in step 1 of reaction sequence 2.
Step 8: dUDP <=> dUTP. Reaction R02331 (100366867, 102810230, 100377582), as in step 2 of reaction sequence 2.

## Reaction sequence 4 (genes listed for only part of it)
Step 1: UMP <=> UDP. ATP + UMP <=> ADP + UDP (R00158, EC 2.7.4.14). Catalysed by UMP-CMP kinase: 100367240.
Step 2: UDP <=> UTP. ATP + UDP <=> ADP + UTP (R00156, EC 2.7.4.6). Catalysed by nucleoside-diphosphate kinase: 100366867, 102810230; adenylate/nucleoside-diphosphate kinase: 100377582.
Step 3: UTP => CTP. Reaction R00571 or R00573. No gene is listed for this step.
Step 4: CTP <=> CDP. ATP + CDP <=> ADP + CTP (R00570, EC 2.7.4.6). Catalysed by nucleoside-diphosphate kinase: 100366867, 102810230; adenylate/nucleoside-diphosphate kinase: 100377582.

## Further reactions
* L-Glutamine => Carbamoyl phosphate. 2 ATP + L-Glutamine + HCO3- + H2O <=> 2 ADP + Orthophosphate + L-Glutamate + Carbamoyl phosphate (R00575, EC 6.3.5.5). Catalysed by carbamoyl-phosphate synthase / aspartate carbamoyltransferase / dihydroorotase: 100373224.
* Carbamoyl phosphate => N-Carbamoyl-L-aspartate. Carbamoyl phosphate + L-Aspartate <=> Orthophosphate + N-Carbamoyl-L-aspartate (R01397, EC 2.1.3.2). Catalysed by carbamoyl-phosphate synthase / aspartate carbamoyltransferase / dihydroorotase: 100373224.
* N-Carbamoyl-L-aspartate <=> (S)-Dihydroorotate. (S)-Dihydroorotate + H2O <=> N-Carbamoyl-L-aspartate (R01993, EC 3.5.2.3). Catalysed by carbamoyl-phosphate synthase / aspartate carbamoyltransferase / dihydroorotase: 100373224.
* Orotate + 5-Phospho-alpha-D-ribose 1-diphosphate <=> Orotidine 5'-phosphate. Orotidine 5'-phosphate + Diphosphate <=> Orotate + 5-Phospho-alpha-D-ribose 1-diphosphate (R01870, EC 2.4.2.10). Catalysed by uridine monophosphate synthetase: 100367421.
* Orotidine 5'-phosphate => UMP. Orotidine 5'-phosphate <=> UMP + CO2 (R00965, EC 4.1.1.23). Catalysed by uridine monophosphate synthetase: 100367421.
* UMP => Uridine. UMP + H2O <=> Uridine + Orthophosphate (R00963, EC 3.1.3.5). Catalysed by 5'-nucleotidase: 100372896, 100374518, 102802362, 102803947, 102804620; 5'-nucleotidase: 100371131, 100371283, 100371388, 100371697, 100376987, 100378171, 100378832, 102804062.
* Uridine => UMP. ATP + Uridine <=> ADP + UMP (R00964, EC 2.7.1.48). Catalysed by uridine kinase: 102805557, 102807335.
* Uracil <=> Pseudouridine 5'-phosphate. Uracil + D-Ribose 5-phosphate <=> Pseudouridine 5'-phosphate + H2O (R01055, EC 4.2.1.70). Catalysed by pseudouridylate synthase / pseudouridine kinase: 102809771.
* Uridine => UMP. UTP + Uridine <=> UDP + UMP (R00967). Catalysed by uridine kinase: 102805557, 102807335.
* Uridine => UMP. GTP + Uridine <=> GDP + UMP (R00968, EC 2.7.1.48). Catalysed by uridine kinase: 102805557, 102807335.
* Uridine => UMP. ITP + Uridine <=> IDP + UMP (R00970). Catalysed by uridine kinase: 102805557, 102807335.
* Uridine <=> Uracil. Uridine + Orthophosphate <=> Uracil + alpha-D-Ribose 1-phosphate (R01876, EC 2.4.2.3). Catalysed by uridine phosphorylase: 100373558.
* Uridine => UMP. dGTP + Uridine <=> dGDP + UMP (R01880). Catalysed by uridine kinase: 102805557, 102807335.
* Uridine => UMP. dTTP + Uridine <=> dTDP + UMP (R02097). Catalysed by uridine kinase: 102805557, 102807335.
* Uridine => UMP. dCTP + Uridine <=> dCDP + UMP (R02327). Catalysed by uridine kinase: 102805557, 102807335.
* Uridine => UMP. dUTP + Uridine <=> dUDP + UMP (R02332). Catalysed by uridine kinase: 102805557, 102807335.
* UDP => UMP. UDP + H2O <=> UMP + Orthophosphate (R00155, EC 3.6.1.5, 3.6.1.6). Catalysed by apyrase: 100368830; ectonucleoside triphosphate diphosphohydrolase 5/6: 100369288; soluble calcium-activated nucleotidase 1: 100378249; ectonucleoside triphosphate diphosphohydrolase 4: 100374157.
* dUMP => dUDP. ATP + dUMP <=> ADP + dUDP (R02098, EC 2.7.4.9). Catalysed by dTMP kinase: 100369259.
* dUMP => Deoxyuridine. dUMP + H2O <=> Deoxyuridine + Orthophosphate (R02102, EC 3.1.3.5, 3.1.3.89). Catalysed by 5'-nucleotidase: 100372896, 100374518, 102802362, 102803947, 102804620; 5'-deoxynucleotidase: 100376977; 5'-nucleotidase: 100371131, 100371283, 100371388, 100371697, 100376987, 100378171, 100378832, 102804062.
* Deoxyuridine => dUMP. ATP + Deoxyuridine <=> ADP + dUMP (R02099, EC 2.7.1.21). Catalysed by thymidine kinase: 100367701, 100368622.
* Deoxyuridine <=> Uracil. Deoxyuridine + Orthophosphate <=> Uracil + 2-Deoxy-D-ribose 1-phosphate (R02484, EC 2.4.2.3, 2.4.2.4). Catalysed by uridine phosphorylase: 100373558; thymidine phosphorylase: 102810193.
* dTMP => Thymidine. dTMP + H2O <=> Thymidine + Orthophosphate (R01569, EC 3.1.3.5, 3.1.3.89). Catalysed by 5'-nucleotidase: 100372896, 100374518, 102802362, 102803947, 102804620; 5'-deoxynucleotidase: 100376977; 5'-nucleotidase: 100371131, 100371283, 100371388, 100371697, 100376987, 100378171, 100378832, 102804062.
* Thymidine => dTMP. ATP + Thymidine <=> ADP + dTMP (R01567, EC 2.7.1.21). Catalysed by thymidine kinase: 100367701, 100368622.
* Thymidine <=> Thymine + 2-Deoxy-D-ribose 1-phosphate. Thymidine + Orthophosphate <=> Thymine + 2-Deoxy-D-ribose 1-phosphate (R01570, EC 2.4.2.4). Catalysed by thymidine phosphorylase: 102810193.
* dTDP => dTMP. dTDP + H2O <=> dTMP + Orthophosphate (R02092, EC 3.6.1.5). Catalysed by apyrase: 100368830.
* dTTP => dTDP. dTTP + H2O <=> dTDP + Orthophosphate (R02095, EC 3.6.1.5). Catalysed by apyrase: 100368830.
* dTTP => dTMP. dTTP + H2O <=> dTMP + Diphosphate (R11323, EC 3.6.1.9). Catalysed by ectonucleotide pyrophosphatase/phosphodiesterase family member 1/3: 102800943, 102806139.
* UTP => UDP. UTP + H2O <=> UDP + Orthophosphate (R00159, EC 3.6.1.5). Catalysed by apyrase: 100368830.
* UTP => UMP. UTP + H2O <=> UMP + Diphosphate (R00662, EC 3.6.1.9). Catalysed by ectonucleotide pyrophosphatase/phosphodiesterase family member 1/3: 102800943, 102806139.
* CTP => CMP. CTP + H2O <=> CMP + Diphosphate (R00515, EC 3.6.1.9). Catalysed by ectonucleotide pyrophosphatase/phosphodiesterase family member 1/3: 102800943, 102806139.
* Cytidine => CMP. ATP + Cytidine <=> ADP + CMP (R00513, EC 2.7.1.48). Catalysed by uridine kinase: 102805557, 102807335.
* CMP => Cytidine. CMP + H2O <=> Cytidine + Orthophosphate (R00511, EC 3.1.3.5, 3.1.3.91). Catalysed by 5'-nucleotidase: 100372896, 100374518, 102802362, 102803947, 102804620; 5'-nucleotidase: 100371131, 100371283, 100371388, 100371697, 100376987, 100378171, 100378832, 102804062; 7-methylguanosine nucleotidase: 102805636.
* Cytidine => CMP. UTP + Cytidine <=> UDP + CMP (R00516). Catalysed by uridine kinase: 102805557, 102807335.
* CMP <=> CDP. ATP + CMP <=> ADP + CDP (R00512, EC 2.7.4.14). Catalysed by UMP-CMP kinase: 100367240.
* CDP => CMP. CDP + H2O <=> CMP + Orthophosphate (R00514, EC 3.6.1.5). Catalysed by apyrase: 100368830.
* dCTP => dCMP. dCTP + H2O <=> dCMP + Diphosphate (R01668, EC 3.6.1.12). Catalysed by dCTP diphosphatase: 100372648.
* dCMP => dUMP. dCMP + H2O <=> dUMP + Ammonia (R01663, EC 3.5.4.12). Catalysed by dCMP deaminase: 100374034.
* dCMP => Deoxycytidine. dCMP + H2O <=> Deoxycytidine + Orthophosphate (R01664, EC 3.1.3.5, 3.1.3.89). Catalysed by 5'-nucleotidase: 100372896, 100374518, 102802362, 102803947, 102804620; 5'-deoxynucleotidase: 100376977; 5'-nucleotidase: 100371131, 100371283, 100371388, 100371697, 100376987, 100378171, 100378832, 102804062.
* dCMP <=> dCDP. ATP + dCMP <=> ADP + dCDP (R01665, EC 2.7.4.14). Catalysed by UMP-CMP kinase: 100367240.
* 2'-Deoxy-5-hydroxymethylcytidine-5'-diphosphate => 2'-Deoxy-5-hydroxymethylcytidine-5'-triphosphate. 2'-Deoxy-5-hydroxymethylcytidine-5'-diphosphate + ATP <=> 2'-Deoxy-5-hydroxymethylcytidine-5'-triphosphate + ADP (R00139, EC 2.7.4.6). Catalysed by nucleoside-diphosphate kinase: 100366867, 102810230.
* Deoxycytidine => Deoxyuridine. Deoxycytidine + H2O <=> Deoxyuridine + Ammonia (R02485, EC 3.5.4.5). Catalysed by cytidine deaminase: 100378351, 102801840, 102806530.
* Cytidine => CMP. GTP + Cytidine <=> GDP + CMP (R00517, EC 2.7.1.48). Catalysed by uridine kinase: 102805557, 102807335.
* Cytidine => CMP. dATP + Cytidine <=> dADP + CMP (R01548). Catalysed by uridine kinase: 102805557, 102807335.
* Cytidine => Uridine. Cytidine + H2O <=> Uridine + Ammonia (R01878, EC 3.5.4.5). Catalysed by cytidine deaminase: 100378351, 102801840, 102806530.
* Cytidine => CMP. dGTP + Cytidine <=> dGDP + CMP (R02091). Catalysed by uridine kinase: 102805557, 102807335.
* Cytidine => CMP. dCTP + Cytidine <=> dCDP + CMP (R02371). Catalysed by uridine kinase: 102805557, 102807335.
* Cytidine => CMP. dUTP + Cytidine <=> dUDP + CMP (R02372). Catalysed by uridine kinase: 102805557, 102807335.
* CTP => CDP. CTP + H2O <=> CDP + Orthophosphate (R00569, EC 3.6.1.5). Catalysed by apyrase: 100368830.
* P1,P4-Bis(5'-uridyl) tetraphosphate => UTP. P1,P4-Bis(5'-uridyl) tetraphosphate + H2O <=> UTP + UMP (R00969, EC 3.6.1.17). Catalysed by bis(5'-nucleosidyl)-tetraphosphatase: 100371369.
* Pseudouridine => Pseudouridine 5'-phosphate. ATP + Pseudouridine <=> ADP + Pseudouridine 5'-phosphate (R03315, EC 2.7.1.83). Catalysed by pseudouridylate synthase / pseudouridine kinase: 102809771.

The pathway described above: Pyrimidine metabolism - Saccoglossus kowalevskii (acorn worm)
KEGG pathway sko00240
Class: Metabolism > Nucleotide metabolism

## Modules complete in this genome
* Pyrimidine degradation, uracil => beta-alanine, thymine => 3-aminoisobutanoate (M00046)
* Deoxyribonucleotide biosynthesis, ADP/GDP/CDP/UDP => dATP/dGTP/dCTP/dUTP (M00053)
* Pyrimidine deoxyribonucleotide biosynthesis, UDP => dTTP (M00938)
